Pathway: Peptidoglycan biosynthesis - Streptomyces spectabilis
KEGG pathway sspb00550
Organism: Streptomyces spectabilis (Prokaryotes > Bacteria > Actinomycetota > Streptomyces)
Genes are placed on KEGG's reference pathway by orthology. The organism may not use every step.
Class: Metabolism > Glycan biosynthesis and metabolism

Peptidoglycan is a macromolecule made of long aminosugar strands cross-linked by short peptides. It forms the cell wall in bacteria surrounding the cytoplasmic membrane. The glycan strands are typically comprised of repeating N-acetylglucosamine (GlcNAc) and N-acetylmuramic acid (MurNAc) disaccharides. Each MurNAc is linked to a peptide of three to five amino acid residues. Disaccharide subunits are first assembled on the cytoplasmic side of the bacterial membrane on a polyisoprenoid anchor (lipid I and II). Polymerization of disaccharide subunits by transglycosylases and cross-linking of glycan strands by transpeptidases occur on the other side of the membrane. Bacterial cell wall biosynthesis inhibitors form a major class of antibiotics.

Reactions
- UDP-N-acetyl-alpha-D-glucosamine => UDP-N-acetyl-3-(1-carboxyvinyl)-D-glucosamine. Phosphoenolpyruvate + UDP-N-acetyl-alpha-D-glucosamine <=> UDP-N-acetyl-3-(1-carboxyvinyl)-D-glucosamine + Orthophosphate (R00660, EC 2.5.1.7). Catalysed by UDP-N-acetylglucosamine 1-carboxyvinyltransferase: murA (CP982_17475), CP982_31490.
- UDP-N-acetyl-3-(1-carboxyvinyl)-D-glucosamine => UDP-N-acetylmuramate. UDP-N-acetylmuramate + NAD+ <=> UDP-N-acetyl-3-(1-carboxyvinyl)-D-glucosamine + NADH + H+ (R03191, EC 1.3.1.98). Catalysed by UDP-N-acetylmuramate dehydrogenase: CP982_25095.
- UDP-N-acetylmuramate => UDP-N-acetylmuramoyl-L-alanine. ATP + UDP-N-acetylmuramate + L-Alanine <=> ADP + Orthophosphate + UDP-N-acetylmuramoyl-L-alanine (R03193, EC 6.3.2.8). Catalysed by UDP-N-acetylmuramate--alanine ligase: CP982_31850.
- UDP-N-acetylmuramoyl-L-alanine => UDP-N-acetylmuramoyl-L-alanyl-D-glutamate. ATP + UDP-N-acetylmuramoyl-L-alanine + D-Glutamate <=> ADP + Orthophosphate + UDP-N-acetylmuramoyl-L-alanyl-D-glutamate (R02783, EC 6.3.2.9). Catalysed by UDP-N-acetylmuramoylalanine--D-glutamate ligase: CP982_12240.
- UDP-N-acetylmuramoyl-L-alanyl-gamma-D-glutamyl-L-lysine + D-Alanyl-D-alanine => UDPMurNAc(oyl-L-Ala-D-gamma-Glu-L-Lys-D-Ala-D-Ala). ATP + UDP-N-acetylmuramoyl-L-alanyl-gamma-D-glutamyl-L-lysine + D-Alanyl-D-alanine <=> ADP + Orthophosphate + UDPMurNAc(oyl-L-Ala-D-gamma-Glu-L-Lys-D-Ala-D-Ala) (R04573, EC 6.3.2.10). Catalysed by UDP-N-acetylmuramoyl-tripeptide--D-alanyl-D-alanine ligase: CP982_12250.
- UDPMurNAc(oyl-L-Ala-D-gamma-Glu-L-Lys-D-Ala-D-Ala) + di-trans,poly-cis-Undecaprenyl phosphate => MurAc(oyl-L-Ala-D-gamma-Glu-L-Lys-D-Ala-D-Ala)-diphospho-undecaprenol. UDPMurNAc(oyl-L-Ala-D-gamma-Glu-L-Lys-D-Ala-D-Ala) + di-trans,poly-cis-Undecaprenyl phosphate <=> UMP + MurAc(oyl-L-Ala-D-gamma-Glu-L-Lys-D-Ala-D-Ala)-diphospho-undecaprenol (R05629, EC 2.7.8.13). Catalysed by phospho-N-acetylmuramoyl-pentapeptide-transferase: CP982_12245.
- MurAc(oyl-L-Ala-D-gamma-Glu-L-Lys-D-Ala-D-Ala)-diphospho-undecaprenol => Undecaprenyl-diphospho-N-acetylmuramoyl-(N-acetylglucosamine)-L-alanyl-gamma-D-glutamyl-L-lysyl-D-alanyl-D-alanine. MurAc(oyl-L-Ala-D-gamma-Glu-L-Lys-D-Ala-D-Ala)-diphospho-undecaprenol + UDP-N-acetyl-alpha-D-glucosamine <=> Undecaprenyl-diphospho-N-acetylmuramoyl-(N-acetylglucosamine)-L-alanyl-gamma-D-glutamyl-L-lysyl-D-alanyl-D-alanine + UDP (R05662, EC 2.4.1.227). Catalysed by UDP-N-acetylglucosamine--N-acetylmuramyl-(pentapeptide) pyrophosphoryl-undecaprenol N-acetylglucosamine transferase: murG (CP982_12230), CP982_28755.
- Undecaprenyl-diphospho-N-acetylmuramoyl-(N-acetylglucosamine)-L-alanyl-gamma-D-glutamyl-L-lysyl-D-alanyl-D-alanine => Undecaprenyl-diphospho-N-acetylmuramoyl-(N-acetylglucosamine)-L-alanyl-D-isoglutaminyl-L-lysyl-D-alanyl-D-alanine. ATP + Undecaprenyl-diphospho-N-acetylmuramoyl-(N-acetylglucosamine)-L-alanyl-gamma-D-glutamyl-L-lysyl-D-alanyl-D-alanine + Ammonia <=> ADP + Orthophosphate + Undecaprenyl-diphospho-N-acetylmuramoyl-(N-acetylglucosamine)-L-alanyl-D-isoglutaminyl-L-lysyl-D-alanyl-D-alanine (R05030, EC 6.3.5.13). Catalysed by lipid II isoglutaminyl synthase (glutamine-hydrolysing): CP982_06505; lipid II isoglutaminyl synthase (glutamine-hydrolysing): CP982_06500.
- UDP-N-acetylmuramoyl-L-alanyl-D-glutamate => UDP-N-acetylmuramoyl-L-alanyl-gamma-D-glutamyl-meso-2,6-diaminopimelate. ATP + UDP-N-acetylmuramoyl-L-alanyl-D-glutamate + meso-2,6-Diaminoheptanedioate <=> ADP + Orthophosphate + UDP-N-acetylmuramoyl-L-alanyl-gamma-D-glutamyl-meso-2,6-diaminopimelate (R02788, EC 6.3.2.13). Catalysed by UDP-N-acetylmuramoyl-L-alanyl-D-glutamate--2,6-diaminopimelate ligase: CP982_12255.
- UDP-N-acetylmuramoyl-L-alanyl-gamma-D-glutamyl-meso-2,6-diaminopimelate + D-Alanyl-D-alanine => UDP-N-acetylmuramoyl-L-alanyl-D-glutamyl-6-carboxy-L-lysyl-D-alanyl-D-alanine. ATP + UDP-N-acetylmuramoyl-L-alanyl-gamma-D-glutamyl-meso-2,6-diaminopimelate + D-Alanyl-D-alanine <=> ADP + Orthophosphate + UDP-N-acetylmuramoyl-L-alanyl-D-glutamyl-6-carboxy-L-lysyl-D-alanyl-D-alanine (R04617, EC 6.3.2.10). Catalysed by UDP-N-acetylmuramoyl-tripeptide--D-alanyl-D-alanine ligase: CP982_12250.
- UDP-N-acetylmuramoyl-L-alanyl-D-glutamyl-6-carboxy-L-lysyl-D-alanyl-D-alanine + di-trans,poly-cis-Undecaprenyl phosphate => Undecaprenyl-diphospho-N-acetylmuramoyl-L-alanyl-D-glutamyl-meso-2,6-diaminopimeloyl-D-alanyl-D-alanine. UDP-N-acetylmuramoyl-L-alanyl-D-glutamyl-6-carboxy-L-lysyl-D-alanyl-D-alanine + di-trans,poly-cis-Undecaprenyl phosphate <=> UMP + Undecaprenyl-diphospho-N-acetylmuramoyl-L-alanyl-D-glutamyl-meso-2,6-diaminopimeloyl-D-alanyl-D-alanine (R05630, EC 2.7.8.13). Catalysed by phospho-N-acetylmuramoyl-pentapeptide-transferase: CP982_12245.
- Undecaprenyl-diphospho-N-acetylmuramoyl-L-alanyl-D-glutamyl-meso-2,6-diaminopimeloyl-D-alanyl-D-alanine => Undecaprenyl-diphospho-N-acetylmuramoyl-(N-acetylglucosamine)-L-alanyl-D-glutamyl-meso-2,6-diaminopimeloyl-D-alanyl-D-alanine. Undecaprenyl-diphospho-N-acetylmuramoyl-L-alanyl-D-glutamyl-meso-2,6-diaminopimeloyl-D-alanyl-D-alanine + UDP-N-acetyl-alpha-D-glucosamine <=> Undecaprenyl-diphospho-N-acetylmuramoyl-(N-acetylglucosamine)-L-alanyl-D-glutamyl-meso-2,6-diaminopimeloyl-D-alanyl-D-alanine + UDP (R05032, EC 2.4.1.227). Catalysed by UDP-N-acetylglucosamine--N-acetylmuramyl-(pentapeptide) pyrophosphoryl-undecaprenol N-acetylglucosamine transferase: murG, CP982_28755.
- UDP-N-acetyl-3-(1-carboxyvinyl)-D-glucosamine => UDP-N-acetylmuramate. UDP-N-acetylmuramate + NADP+ <=> UDP-N-acetyl-3-(1-carboxyvinyl)-D-glucosamine + NADPH + H+ (R03192, EC 1.3.1.98). Catalysed by UDP-N-acetylmuramate dehydrogenase: CP982_25095.
- D-Alanine <=> D-Alanyl-D-alanine. ATP + 2 D-Alanine <=> ADP + Orthophosphate + D-Alanyl-D-alanine (R01150, EC 6.3.2.4). Catalysed by D-alanine-D-alanine ligase: CP982_29720.
- trans,trans-Farnesyl diphosphate => di-trans,poly-cis-Undecaprenyl diphosphate. trans,trans-Farnesyl diphosphate + 8 Isopentenyl diphosphate <=> di-trans,poly-cis-Undecaprenyl diphosphate + 8 Diphosphate (R06447, EC 2.5.1.31). Catalysed by undecaprenyl diphosphate synthase: CP982_15200.
- di-trans,poly-cis-Undecaprenyl diphosphate => di-trans,poly-cis-Undecaprenyl phosphate. di-trans,poly-cis-Undecaprenyl diphosphate + H2O <=> di-trans,poly-cis-Undecaprenyl phosphate + Orthophosphate (R05627, EC 3.6.1.27). Catalysed by undecaprenyl-diphosphatase: CP982_07130; undecaprenyl-diphosphatase: CP982_20475.

Other genes on the map
- CP982_26920: penicillin-binding protein [K05366; EC 2.4.99.28, 3.4.16.4]
- ftsW (CP982_12235): putative lipid II flippase FtsW [K03588; EC 2.4.99.28]
- CP982_21950: FtsW/RodA/SpoVE family cell cycle protein [K03588; EC 2.4.99.28]
- CP982_28145: FtsW/RodA/SpoVE family cell cycle protein [K03588; EC 2.4.99.28]
- rodA (CP982_15735): rod shape-determining protein RodA [K05837; EC 2.4.99.28]
- mrdA (CP982_15740): penicillin-binding protein 2 [K05515; EC 3.4.16.4]
- CP982_12260: penicillin-binding protein 2 [K03587; EC 3.4.16.4]
- CP982_11080: penicillin-binding protein 2 [K05364]
- CP982_21945: penicillin-binding protein 2 [K05364]
- CP982_28140: penicillin-binding protein 2 [K05364]
- CP982_12835: D-alanyl-D-alanine carboxypeptidase [K07258; EC 3.4.16.4]
- CP982_19060: D-alanyl-D-alanine carboxypeptidase [K07258; EC 3.4.16.4]
- CP982_22145: D-alanyl-D-alanine carboxypeptidase [K07258; EC 3.4.16.4]
- CP982_26090: DUF5136 domain-containing protein [K07258; EC 3.4.16.4]
- CP982_39585: D-alanyl-D-alanine carboxypeptidase [K07258; EC 3.4.16.4]
- dacB (CP982_17560): D-alanyl-D-alanine carboxypeptidase/D-alanyl-D-alanine-endopeptidase [K07259; EC 3.4.16.4, 3.4.21.-]
- dacB (CP982_23595): D-alanyl-D-alanine carboxypeptidase/D-alanyl-D-alanine-endopeptidase [K07259; EC 3.4.16.4, 3.4.21.-]
- CP982_05200: peptidase M15 [K07260; EC 3.4.17.14]
